A KEGG organism pathway
Organism: Oncorhynchus gorbuscha (pink salmon) (Eukaryotes > Animals > Fishes > other Teleostei)
The steps and any description are KEGG's general ones. This genome's genes are matched to them by orthology.

[Reaction sequence 1]
Step 1: Pantothenate => D-4'-Phosphopantothenate. ATP + Pantothenate <=> ADP + D-4'-Phosphopantothenate (R03018, EC 2.7.1.33). Catalysed by type II pantothenate kinase: 124040028, 124040443, pank2 (124046834), pank1a (124048073), pank1b (124048171).
Step 2: D-4'-Phosphopantothenate => (R)-4'-Phosphopantothenoyl-L-cysteine. ATP + D-4'-Phosphopantothenate + L-Cysteine <=> AMP + Diphosphate + (R)-4'-Phosphopantothenoyl-L-cysteine (R04230, EC 6.3.2.51). Catalysed by phosphopantothenate---cysteine ligase (ATP): ppcs (124020870).
Step 3: (R)-4'-Phosphopantothenoyl-L-cysteine => Pantetheine 4'-phosphate. (R)-4'-Phosphopantothenoyl-L-cysteine <=> Pantetheine 4'-phosphate + CO2 (R03269, EC 4.1.1.36). Catalysed by phosphopantothenoylcysteine decarboxylase: ppcdc (124037435).
Step 4: Pantetheine 4'-phosphate <=> Dephospho-CoA. ATP + Pantetheine 4'-phosphate <=> Diphosphate + Dephospho-CoA (R03035, EC 2.7.7.3). Catalysed by phosphopantetheine adenylyltransferase / dephospho-CoA kinase: coasy (124048438).
Step 5: Dephospho-CoA => CoA. ATP + Dephospho-CoA <=> ADP + CoA (R00130, EC 2.7.1.24). Catalysed by dephospho-CoA kinase: dcakd (124048440); phosphopantetheine adenylyltransferase / dephospho-CoA kinase: coasy.

[Reaction sequence 2]
Step 1: Uracil <=> 5,6-Dihydrouracil. 5,6-Dihydrouracil + NADP+ <=> Uracil + NADPH + H+ (R00978, EC 1.3.1.2). Catalysed by dihydropyrimidine dehydrogenase (NADP+): 123991186, 124009398.
Step 2: 5,6-Dihydrouracil => 3-Ureidopropionate. 5,6-Dihydrouracil + H2O <=> 3-Ureidopropionate (R02269, EC 3.5.2.2). Catalysed by dihydropyrimidinase: 124005899.
Step 3: 3-Ureidopropionate => beta-Alanine. 3-Ureidopropionate + H2O <=> beta-Alanine + CO2 + Ammonia (R00905, EC 3.5.1.6). Catalysed by beta-ureidopropionase: upb1 (124036176).
Step 4: New starting compound: Thymine => (R)-5,6-Dihydrothymine. (R)-5,6-Dihydrothymine + NADP+ <=> Thymine + NADPH + H+ (R01415, EC 1.3.1.2). Catalysed by dihydropyrimidine dehydrogenase (NADP+): 123991186, 124009398.
Step 5: (R)-5,6-Dihydrothymine => (R)-3-Ureidoisobutyrate. (R)-5,6-Dihydrothymine + H2O <=> (R)-3-Ureidoisobutyrate (R03055, EC 3.5.2.2). Catalysed by dihydropyrimidinase: 124005899.
Step 6: (R)-3-Ureidoisobutyrate => (R)-3-Amino-2-methylpropanoate. (R)-3-Ureidoisobutyrate + H2O <=> (R)-3-Amino-2-methylpropanoate + CO2 + Ammonia (R04666, EC 3.5.1.6). Catalysed by beta-ureidopropionase: upb1.

[Further reactions]
  L-Valine <=> 3-Methyl-2-oxobutanoic acid. L-Valine + 2-Oxoglutarate <=> 3-Methyl-2-oxobutanoic acid + L-Glutamate (R01214, EC 2.6.1.42). Catalysed by branched-chain amino acid aminotransferase: 123994607, 124000147, 124015857.
  L-Aspartate => beta-Alanine. L-Aspartate <=> beta-Alanine + CO2 (R00489, EC 4.1.1.11). Catalysed by sulfinoalanine decarboxylase / aspartate 1-decarboxylase: 124020748, 124021893, 124038150, 124041395.
  3-Aminopropanal => beta-Alanine. 3-Aminopropanal + NAD+ + H2O <=> beta-Alanine + NADH + H+ (R00904, EC 1.2.1.3). Catalysed by aldehyde dehydrogenase (NAD+): 123992472, 123992473, aldh3a2b (123994778), 123997967, aldh16a1 (123999549), 124005165, 124005738.
  Pantetheine 4'-phosphate <=> Dephospho-CoA. Dephospho-CoA + H2O <=> Pantetheine 4'-phosphate + AMP (R03036, EC 3.6.1.9). Catalysed by ectonucleotide pyrophosphatase/phosphodiesterase family member 1/3: enpp1 (123990584), 123994859, 124012803.
  CoA + Apo-[acyl-carrier protein] => Acyl-carrier protein + Adenosine 3',5'-bisphosphate. CoA + Apo-[acyl-carrier protein] <=> Adenosine 3',5'-bisphosphate + Acyl-carrier protein (R01625, EC 2.7.8.-). Catalysed by 4'-phosphopantetheinyl transferase: aasdhppt (124005569).
  Pantetheine => Pantetheine 4'-phosphate. ATP + Pantetheine <=> ADP + Pantetheine 4'-phosphate (R02971, EC 2.7.1.33). Catalysed by type II pantothenate kinase: 124040028, 124040443, pank2, pank1a, pank1b.
  N-((R)-Pantothenoyl)-L-cysteine => (R)-4'-Phosphopantothenoyl-L-cysteine. ATP + N-((R)-Pantothenoyl)-L-cysteine <=> ADP + (R)-4'-Phosphopantothenoyl-L-cysteine (R04391, EC 2.7.1.33). Catalysed by type II pantothenate kinase: 124040028, 124040443, pank2, pank1a, pank1b.

[Compounds on the reference map, across all species]
CoA; Pyruvate; L-Aspartate; Adenosine 3',5'-bisphosphate; L-Cysteine; beta-Alanine; Uracil; 3-Methyl-2-oxobutanoic acid; L-Valine; Acyl-carrier protein; 5,6-Dihydrouracil; (R)-Pantoate; Spermine; Pantetheine; Pantothenate; Dephospho-CoA; 2-Dehydropantoate; (R)-4-Dehydropantoate; (R)-3,3-Dimethylmalate; Pantetheine 4'-phosphate; 3-Ureidopropionate; D-4'-Phosphopantothenate; Apo-[acyl-carrier protein]; N-((R)-Pantothenoyl)-L-cysteine; (R)-2,3-Dihydroxy-3-methylbutanoate; (R)-4'-Phosphopantothenoyl-L-cysteine; 3-Aminopropanal; Pantothenol; (S)-2-Acetolactate; (R)-4-Phosphopantoate

This pathway is Pantothenate and CoA biosynthesis - Oncorhynchus gorbuscha (pink salmon).
KEGG pathway ogo00770
Class: Metabolism > Metabolism of cofactors and vitamins

[Modules complete in this genome]
  Pyrimidine degradation, uracil => beta-alanine, thymine => 3-aminoisobutanoate (M00046)
  Coenzyme A biosynthesis, pantothenate => CoA (M00120)

[Related pathways]
  Glycolysis / Gluconeogenesis; Pyrimidine metabolism; Alanine, aspartate and glutamate metabolism; Cysteine and methionine metabolism; Arginine and proline metabolism; beta-Alanine metabolism; Propanoate metabolism
